C5-Branched dibasic acid metabolism in Kosakonia radicincitans
Subsystem of 283686.18 (emmamglass/ProbioticsAndWomensHealth), a genome-scale metabolic model of Kosakonia radicincitans. It holds 4 reactions and 7 genes.
The model file names no subsystems; reactions are grouped by the subsystem or pathway that their identifiers have in BiGG, VMH, KEGG or MetaCyc, so a group may be only a fragment of its pathway.
The model names genes by KEGG entries, such as reu:Reut_B3541. These are probably homologs, not this organism's own genes.

1. Succinyl-CoA:citramalate CoA-transferase, EC 2.8.3.7
   S-Citramalate + Succinyl-CoA ⇌ L-Citramalyl-CoA + Succinate  (cytosol)
   Genes: reu:Reut_B3541 or cau:Caur_0178

2. Succinyl-CoA:citramalate CoA-transferase, EC 2.8.3.20, 2.8.3.7
   Itaconate + Succinyl-CoA ⇌ Itaconyl-CoA + Succinate  (cytosol)
   Genes: reu:Reut_B3541

3. Itaconate--CoA ligase (ADP-forming), EC 6.2.1.5
   ATP + CoA + Itaconate ⇌ ADP + Phosphate + Itaconyl-CoA  (cytosol)
   Genes: krd:A3780_06690 or krd:A3780_06685

4. cis-Aconitate carboxy-lyase, EC 4.1.1.6
   H+ + cis-Aconitate → Itaconate + CO2  (cytosol)
   Genes: frp:AX769_07395 or bpdz:BBN53_18000 or bhz:ACR54_00754